Organism: Glycine max
Source: MapMan bin assignment (MapMan store resource 533)

Genes assigned to this bin (8):
glyma.u004300 LOC100786963 LOC100820306 LOC100805760 LOC100778972 LOC100807387 glyma.17g213500 LOC100784987

MapMan bin: Cytoskeleton organisation > microfilament network > myosin microfilament-based motor protein activities > myosin adaptor protein (MadB)
Identifier: 20.2.4.5
Parent bin: Cytoskeleton organisation > microfilament network > myosin microfilament-based motor protein activities
